A KEGG organism pathway
Organism: Mus pahari (shrew mouse) (Eukaryotes > Animals > Mammals > Rodents)
Genes are placed on KEGG's reference pathway by orthology. The organism may not use every step.

## Interactions and regulation (reference wiring, genes placed by orthology)
* Ptprc activates Hck/Lyn by dephosphorylation.
* Hck/Lyn activates Fcgr1a, 110321588 [FCGR2A], Fcgr3a and Gab2 by phosphorylation.
* Gab2 binds Pik3ca group (Pik3ca, Pik3cd, Pik3cb, Pik3r3, Pik3r1, Pik3r2).
* Pik3ca group activates Plcg1/Plcg2 by binding.
* Pik3ca group indirectly activates the complex of Dnm2 + Bin1/Amph.
* Pik3ca group activates Phosphatidylinositol-3,4,5-trisphosphate.
* Phosphatidylinositol-3,4,5-trisphosphate binds Plcg1/Plcg2.
* Phosphatidylinositol-3,4,5-trisphosphate activates Pld1/Pld2 and Akt2/Akt3/Akt1.
* Phosphatidylinositol-3,4,5-trisphosphate indirectly activates Myo10.
* Akt2/Akt3/Akt1 activates Rps6kb2/Rps6kb1.
* Plcg1/Plcg2 activates D-myo-Inositol 1,4,5-trisphosphate and Diacylglycerol.
* Diacylglycerol activates Prkcd/Prkce.
* Prkcd/Prkce inhibits Marcks/Marcksl1 by phosphorylation.
* Prkcd/Prkce activates Raf1 and Pla2g6.
* Raf1 activates Map2k1 by phosphorylation.
* Map2k1 activates Mapk3/Mapk1 by phosphorylation.
* Mapk3/Mapk1 activates Pla2g4b group (Pla2g4b, Pla2g4f, Pla2g4d, Pla2g4e, Pla2g4a, Pla2g4c).
* Pla2g4b group activates Arachidonate.
* Pla2g6 activates Arachidonate.
* Pld1/Pld2 activates Sphk2/Sphk1.
* Pld1/Pld2 activates Phosphatidate.
* Phosphatidate activates Pip5k1b/Pip5k1a/Pip5k1c and Plpp3/Plpp2/Plpp1.
* Plpp3/Plpp2/Plpp1 activates Diacylglycerol.
* Pip5k1b/Pip5k1a/Pip5k1c activates 1-Phosphatidyl-D-myo-inositol 4,5-bisphosphate.
* 1-Phosphatidyl-D-myo-inositol 4,5-bisphosphate binds Gsn/Scin (indirect effect).
* 1-Phosphatidyl-D-myo-inositol 4,5-bisphosphate activates Was.
* Was activates Actr2 group (Actr2, Actr3b, Actr3, Arpc5l, Arpc5, Arpc4, Arpc3, Arpc1b, Arpc1a, Arpc2).
* Sphk2/Sphk1 activates Sphingosine 1-phosphate.
* Fcgr3a binds Syk.
* Fcgr3a binds Crkl/Crk (indirect effect).
* Syk activates Pik3ca group and Plcg1/Plcg2 by phosphorylation.
* Syk indirectly activates Pld1/Pld2, Arf6 and Vav2/Vav3/Vav1.
* Arf6 activates Pld1/Pld2 and Pip5k1b/Pip5k1a/Pip5k1c.
* Vav2/Vav3/Vav1 activates Rac1/Rac2.
* Vav2/Vav3/Vav1 indirectly activates Cdc42.
* Cdc42 activates the complex of Was + Vasp.
* Rac1/Rac2 activates Pip5k1b/Pip5k1a/Pip5k1c and Pak1.
* Rac1/Rac2 indirectly activates Wasf1/Wasf2/Wasf3 and Arf6.
* Wasf1/Wasf2/Wasf3 activates Actr2 group.
* Pak1 activates Limk1/Limk2 by phosphorylation.
* Limk1/Limk2 inhibits Cfl1/Cfl2 by phosphorylation.
* Crkl/Crk activates Dock1 by binding.
* Dock1 activates Rac1/Rac2.
* 110321588 [FCGR2A] binds Syk.
* 110321588 [FCGR2A] binds Crkl/Crk (indirect effect).
* Fcgr1a binds Syk.
* Fcgr1a binds Crkl/Crk (indirect effect).
* 110321728 [FCGR2B] binds Inpp5d/Inppl1.
* Lat binds Pik3ca group.
* Calcium cation activates Prkca/Prkcb/Prkcg and Gsn/Scin.
* Prkca/Prkcb/Prkcg activates Pla2g6 and Ncf1.
* Asap3/Asap2/Asap1 activates Arf6.

## Genes
* Wasf3 (110312868): wiskott-Aldrich syndrome protein family member 3 isoform X1 [K06083]
* Arpc3 (110312925): actin-related protein 2/3 complex subunit 3 [K05756]
* Ncf1 (110312979): neutrophil cytosol factor 1 isoform X1 [K08011]
* Was (110314062): wiskott-Aldrich syndrome protein [K05747]
* Raf1 (110314893): RAF proto-oncogene serine/threonine-protein kinase isoform X1 [K04366; EC 2.7.11.1]
* Rps6kb2 (110315992): ribosomal protein S6 kinase beta-2 [K04688; EC 2.7.11.1]
* Pip5k1b (110316115): phosphatidylinositol 4-phosphate 5-kinase type-1 beta isoform X1 [K00889; EC 2.7.1.68]
* Actr3b (110316188): actin-related protein 3B [K18584]
* Arpc4 (110316323): actin-related protein 2/3 complex subunit 4 isoform X1 [K05755]
* Akt2 (110317258): RAC-beta serine/threonine-protein kinase isoform X1 [K04456; EC 2.7.11.1]
* Hck (110317518): tyrosine-protein kinase HCK [K08893; EC 2.7.10.2]
* Vav2 (110317622): guanine nucleotide exchange factor VAV2 isoform X1 [K05730]
* Pla2g4b (110317835): cytosolic phospholipase A2 beta [K16342; EC 3.1.1.4]
* Arpc5l (110318541): actin-related protein 2/3 complex subunit 5-like protein [K05754]
* Pla2g4f (110318542): cytosolic phospholipase A2 zeta isoform X1 [K16342; EC 3.1.1.4]
* Pla2g4d (110318953): cytosolic phospholipase A2 delta [K16342; EC 3.1.1.4]
* Gsn (110318956): gelsolin isoform X1 [K05768]
* Pla2g4e (110319432): cytosolic phospholipase A2 epsilon [K16342; EC 3.1.1.4]
* Plcg1 (110319649): 1-phosphatidylinositol 4,5-bisphosphate phosphodiesterase gamma-1 isoform X1 [K01116; EC 3.1.4.11]
* Pik3ca (110319750): phosphatidylinositol 4,5-bisphosphate 3-kinase catalytic subunit alpha isoform isoform X1 [K00922; EC 2.7.1.153]
* Vav3 (110319846): guanine nucleotide exchange factor VAV3 isoform X1 [K05730]
* Pak1 (110319929): serine/threonine-protein kinase PAK 1 [K04409; EC 2.7.11.1]
* Mapk3 (110320020): mitogen-activated protein kinase 3 isoform X1 [K04371; EC 2.7.11.24]
* Prkcb (110320075): protein kinase [K19662; EC 2.7.11.13]
* Fcgr1a (110320097): high affinity immunoglobulin gamma Fc receptor I [K06498]
* Pld1 (110320262): phospholipase D1 isoform X1 [K01115; EC 3.1.4.4]
* Pip5k1a (110320843): phosphatidylinositol 4-phosphate 5-kinase type-1 alpha [K00889; EC 2.7.1.68]
* Actr3 (110321226): actin-related protein 3 [K18584]
* Arpc2 (110321362): actin-related protein 2/3 complex subunit 2 isoform X1 [K05758]
* Pla2g4a (110321382): cytosolic phospholipase A2 isoform X1 [K16342; EC 3.1.1.4]
* Cfl1 (110321418): cofilin-1 [K05765]
* Inpp5d (110321564): phosphatidylinositol 3,4,5-trisphosphate 5-phosphatase 1 isoform X1 [K03084; EC 3.1.3.86]
* 110321588: low affinity immunoglobulin gamma Fc region receptor III isoform X1 [K06472]
* Ptprc (110321703): receptor-type tyrosine-protein phosphatase C isoform X1 [K06478; EC 3.1.3.48]
* 110321728: low affinity immunoglobulin gamma Fc region receptor II isoform X1 [K12560]
* Arpc5 (110321734): actin-related protein 2/3 complex subunit 5 isoform X1 [K05754]
* Fcgr3a (110322271): low affinity immunoglobulin gamma Fc region receptor IV [K06463]
* Akt3 (110322284): RAC-gamma serine/threonine-protein kinase [K04456; EC 2.7.11.1]
* Gab2 (110322437): GRB2-associated-binding protein 2 isoform X1 [K08091]
* Cdc42 (110322847): cell division control protein 42 homolog isoform X1 [K04393]
* Pik3r3 (110322865): phosphatidylinositol 3-kinase regulatory subunit gamma isoform X1 [K02649]
* Wasf2 (110322998): wiskott-Aldrich syndrome protein family member 2 [K05748]
* Marcksl1 (110323068): MARCKS-related protein [K13536]
* Plpp3 (110323294): phospholipid phosphatase 3 [K01080; EC 3.1.3.4, 3.1.3.113, 3.1.3.114, 3.1.3.115]
* Asap3 (110323380): arf-GAP with SH3 domain, ANK repeat and PH domain-containing protein 3 [K12488]
* Pik3cd (110323448): phosphatidylinositol 4,5-bisphosphate 3-kinase catalytic subunit delta isoform isoform X1 [K00922; EC 2.7.1.153]
* Sphk2 (110323710): sphingosine kinase 2 [K04718; EC 2.7.1.91]
* Akt1 (110324386): RAC-alpha serine/threonine-protein kinase isoform X1 [K04456; EC 2.7.11.1]
* Asap2 (110324436): arf-GAP with SH3 domain, ANK repeat and PH domain-containing protein 2 isoform X1 [K12488]
* Scin (110324445): adseverin isoform X1 [K05768]
* Arf6 (110324554): ADP-ribosylation factor 6 [K07941]
* Cfl2 (110324632): cofilin-2 [K05765]
* Prkcd (110326026): protein kinase C delta type isoform X1 [K06068; EC 2.7.11.13]
* Pip5k1c (110326224): phosphatidylinositol 4-phosphate 5-kinase type-1 gamma isoform X1 [K00889; EC 2.7.1.68]
* Wasf1 (110326371): wiskott-Aldrich syndrome protein family member 1 [K05753]
* Marcks (110326458): myristoylated alanine-rich C-kinase substrate [K12561]
* Plpp2 (110326500): phospholipid phosphatase 2 isoform X1 [K01080; EC 3.1.3.4, 3.1.3.113, 3.1.3.114, 3.1.3.115]
* Map2k1 (110327244): dual specificity mitogen-activated protein kinase kinase 1 [K04368; EC 2.7.12.2]
* Pik3cb (110327251): phosphatidylinositol 4,5-bisphosphate 3-kinase catalytic subunit beta isoform isoform X1 [K00922; EC 2.7.1.153]
* Dnm2 (110327784): dynamin-2 isoform X1 [K23484; EC 3.6.5.5]
* Plpp1 (110328777): phospholipid phosphatase 1 isoform X1 [K01080; EC 3.1.3.4, 3.1.3.113, 3.1.3.114, 3.1.3.115]
* Pik3r1 (110328811): phosphatidylinositol 3-kinase regulatory subunit alpha isoform X1 [K02649]
* Myo10 (110329089): unconventional myosin-X [K12559]
* Mapk1 (110329343): mitogen-activated protein kinase 1 isoform X1 [K04371; EC 2.7.11.24]
* Crkl (110329586): crk-like protein isoform X1 [K04438]
* Inppl1 (110329610): phosphatidylinositol 3,4,5-trisphosphate 5-phosphatase 2 [K15909; EC 3.1.3.86]
* Limk2 (110330408): LIM domain kinase 2 isoform X1 [K05744; EC 2.7.11.1]
* Actr2 (110330537): actin-related protein 2 isoform X1 [K17260]
* Rps6kb1 (110331448): ribosomal protein S6 kinase beta-1 isoform X1 [K04688; EC 2.7.11.1]
* Crk (110331717): adapter molecule crk isoform X1 [K04438]
* Pld2 (110331978): LOW QUALITY PROTEIN: phospholipase D2 [K01115; EC 3.1.4.4]
* Sphk1 (110332158): sphingosine kinase 1 isoform X1 [K04718; EC 2.7.1.91]
* Prkca (110332714): protein kinase [K02677; EC 2.7.11.13]
* Bin1 (110333052): myc box-dependent-interacting protein 1 isoform X1 [K12562]
* Amph (110333676): amphiphysin isoform X1 [K12562]
* Syk (110333852): tyrosine-protein kinase SYK isoform X1 [K05855; EC 2.7.10.2]
* Lat (110334632): linker for activation of T-cells family member 1 [K07362]
* Rac2 (110334678): ras-related C3 botulinum toxin substrate 2 isoform X1 [K07860]
* Pla2g6 (110334864): 85/88 kDa calcium-independent phospholipase A2 isoform X1 [K16343; EC 3.1.1.4]
* Asap1 (110335261): arf-GAP with SH3 domain, ANK repeat and PH domain-containing protein 1 isoform X1 [K12488]
* Vav1 (110336107): proto-oncogene vav isoform X1 [K05730]
* Prkce (110336160): protein kinase [K18050; EC 2.7.11.13]
* Prkcg (110336366): protein kinase [K19663; EC 2.7.11.13]
* Vasp (110336413): vasodilator-stimulated phosphoprotein isoform X1 [K06274]
* Pik3r2 (110336420): phosphatidylinositol 3-kinase regulatory subunit beta [K02649]
* Pla2g4c (110336949): cytosolic phospholipase A2 gamma [K16342; EC 3.1.1.4]
* Dock1 (110337335): dedicator of cytokinesis protein 1 isoform X1 [K13708]
* Plcg2 (110337392): 1-phosphatidylinositol 4,5-bisphosphate phosphodiesterase gamma-2 [K05859; EC 3.1.4.11]
* Lyn (110338916): tyrosine-protein kinase Lyn isoform X1 [K05854; EC 2.7.10.2]
* Rac1 (110339030): ras-related C3 botulinum toxin substrate 1 isoform X1 [K04392]
* Limk1 (110339043): LIM domain kinase 1 isoform X1 [K05743; EC 2.7.11.1]
* Arpc1b (110339090): actin-related protein 2/3 complex subunit 1B isoform X1 [K05757]
* Arpc1a (110339155): actin-related protein 2/3 complex subunit 1A [K05757]

## Compounds on the reference map, across all species
Calcium cation; Diacylglycerol; Arachidonate; Phosphatidate; D-myo-Inositol 1,4,5-trisphosphate; 1-Phosphatidyl-D-myo-inositol 4,5-bisphosphate; Phosphatidylinositol-3,4,5-trisphosphate; Sphingosine 1-phosphate

This pathway is Fc gamma R-mediated phagocytosis - Mus pahari (shrew mouse).
KEGG pathway mpah04666
Class: Organismal Systems > Immune system

Phagocytosis plays an essential role in host-defense mechanisms through the uptake and destruction of infectious pathogens. Specialized cell types including macrophages, neutrophils, and monocytes take part in this process in higher organisms. After opsonization with antibodies (IgG), foreign extracellular materials are recognized by Fc gamma receptors. Cross-linking of Fc gamma receptors initiates a variety of signals mediated by tyrosine phosphorylation of multiple proteins, which lead through the actin cytoskeleton rearrangements and membrane remodeling to the formation of phagosomes. Nascent phagosomes undergo a process of maturation that involves fusion with lysosomes. The acquisition of lysosomal proteases and release of reactive oxygen species are crucial for digestion of engulfed materials in phagosomes.

## Related pathways
* Calcium signaling pathway; Lysosome biogenesis; Endocytosis; Phagocytosis; Regulation of actin cytoskeleton
